A KEGG organism pathway
Organism: Marinobacter psychrophilus (Prokaryotes > Bacteria > other Gammaproteobacteria > Marinobacter)
Genes are placed on KEGG's reference pathway by orthology. The organism may not use every step.

Reaction sequence 1 (genes listed for only part of it):
1. Geranylgeranyl diphosphate => Prephytoene diphosphate. 2 Geranylgeranyl diphosphate <=> Diphosphate + Prephytoene diphosphate (R02065, EC 2.5.1.32). Catalysed by 15-cis-phytoene synthase: ABA45_13175.
2. Prephytoene diphosphate => 15-cis-Phytoene. Prephytoene diphosphate <=> Diphosphate + 15-cis-Phytoene (R04218, EC 2.5.1.32). Catalysed by 15-cis-phytoene synthase: ABA45_13175.
3. 15-cis-Phytoene => 15,9'-dicis-Phytofluene. Reaction R09653. No gene is listed for this step.
4. 15,9'-dicis-Phytofluene => 9,15,9'-tricis-zeta-Carotene. Reaction R09654. No gene is listed for this step.
5. 9,15,9'-tricis-zeta-Carotene => 9,9'-dicis-zeta-Carotene. Reaction R09655. No gene is listed for this step.
6. 9,9'-dicis-zeta-Carotene => 7,9,9'-tricis-Neurosporene. Reaction R09656. No gene is listed for this step.
7. 7,9,9'-tricis-Neurosporene => 7,9,7',9'-tetracis-Lycopene. Reaction R09658. No gene is listed for this step.
8. 7,9,7',9'-tetracis-Lycopene => Lycopene. Reaction R07512. No gene is listed for this step.
9. From the product of step 2: 15-cis-Phytoene => all-trans-Phytofluene. 15-cis-Phytoene + Acceptor <=> all-trans-Phytofluene + Reduced acceptor (R09692, EC 1.3.99.28, 1.3.99.29, 1.3.99.31). Catalysed by phytoene desaturase: ABA45_13180.
10. all-trans-Phytofluene => all-trans-zeta-Carotene. all-trans-Phytofluene + Acceptor <=> all-trans-zeta-Carotene + Reduced acceptor (R04787, EC 1.3.99.28, 1.3.99.29, 1.3.99.31). Catalysed by phytoene desaturase: ABA45_13180.
11. all-trans-zeta-Carotene => all-trans-Neurosporene. all-trans-zeta-Carotene + Reduced acceptor + Oxygen <=> all-trans-Neurosporene + 2 H2O + Acceptor (R04798, EC 1.3.99.26, 1.3.99.28, 1.3.99.31). Catalysed by phytoene desaturase: ABA45_13180.
12. all-trans-Neurosporene => Lycopene. all-trans-Neurosporene + Reduced acceptor + Oxygen <=> Lycopene + Acceptor + 2 H2O (R04800, EC 1.3.99.26, 1.3.99.31). Catalysed by phytoene desaturase: ABA45_13180.

Reaction sequence 2 (genes listed for only part of it):
1. Lycopene <=> gamma-Carotene (R05341, EC 5.5.1.19). Catalysed by lycopene beta-cyclase: ABA45_13170.
2. gamma-Carotene <=> beta-Carotene (R03824, EC 5.5.1.19). Catalysed by lycopene beta-cyclase: ABA45_13170.
3. beta-Carotene => beta-Cryptoxanthin. Reaction R07558. No gene is listed for this step.
4. beta-Cryptoxanthin => Zeaxanthin. Reaction R07559. No gene is listed for this step.

Further reactions:
* delta-Carotene <=> alpha-Carotene (R06962, EC 5.5.1.19). Catalysed by lycopene beta-cyclase: ABA45_13170.
* Prephytoene diphosphate => 15-cis-Phytoene. Prephytoene diphosphate <=> all-trans-Phytoene + Diphosphate (R07270, EC 2.5.1.32). Catalysed by 15-cis-phytoene synthase: ABA45_13175.
* all-trans-Neurosporene <=> beta-Zeacarotene (R04801, EC 5.5.1.19). Catalysed by lycopene beta-cyclase: ABA45_13170.
* beta-Zeacarotene <=> 7,8-Dihydro-beta-carotene (R07856, EC 5.5.1.19). Catalysed by lycopene beta-cyclase: ABA45_13170.

Name of this pathway: Carotenoid biosynthesis - Marinobacter psychrophilus
KEGG pathway mpq00906
Class: Metabolism > Metabolism of terpenoids and polyketides

Modules complete in this genome:
* Lycopene biosynthesis, geranylgeranyl-PP => lycopene (M00097)
